Protein processing in endoplasmic reticulum - Hippoglossus stenolepis (Pacific halibut)
KEGG pathway hsp04141
Organism: Hippoglossus stenolepis (Pacific halibut) (Eukaryotes > Animals > Fishes > other Teleostei)
Genes are placed on KEGG's reference pathway by orthology. The organism may not use every step.
Class: Genetic Information Processing > Folding, sorting and degradation

## Interactions and regulation (reference wiring, genes placed by orthology)
* Key: -> activation, -| inhibition, => induced expression, =| repressed expression, --- binding, -+- dissociation, ..> indirect effect, -/- lost interaction, ... state change.
* sec13/sec31b/sec31a --- sec23a group (sec23a, sec23b, sec24c, sec24d, sec24b, sec24a, si:dkey-13n15.2); sar1aa/sar1ab/sar1b
* preb -> sar1aa/sar1ab/sar1b
* ero1a/ero1b -> p4hb group (p4hb, pdia4, pdia6, txndc5)
* bcap31 --- the complex of ssr1 group (ssr1, ssr2, ssr4, 118105146 [SSR1]) + sec61b/sec61g
* 118109487 [SVIP] -| ubxn1 group (ubxn1, ubxn4, ubxn2a, ubxn6, nsfl1c); nploc4
* 118109487 [SVIP] --- vcp/zgc:136908
* ubxn1 group --- vcp/zgc:136908
* nploc4 --- vcp/zgc:136908; ufd1l
* eif2ak3 -> eif2s1b (phosphorylation)
* eif2ak3 -> nfe2/nfe2l2a
* eif2s1b -> atf4a/atf4b
* atf4a/atf4b -> ddit3
* ddit3 -| bcl2b
* nfe2/nfe2l2a -> ddit3
* wfs1b/wfs1a -| atf6/atf6b
* atf6/atf6b -> ddit3
* ern2/ern1 -> traf2a/traf2b/118098034 [TRAF2]; xbp1
* traf2a/traf2b/118098034 [TRAF2] -> map3k5/si:ch211-1i11.3
* map3k5/si:ch211-1i11.3 -> map2k7
* map2k7 -> mapk10 group (mapk10, mapk8b, mapk9, mapk8a)
* xbp1 -> ddit3
* bcl2b -| zgc:153993/118123058 [BAX]
* zgc:153993/118123058 [BAX] -> capn1 group (capn1, 118116387 [CAPN1], 118116972 [CAPN1], 118119433 [CAPN1], 118122368 [CAPN1], 118119322 [CAPN2], 118119434 [CAPN2], 118119503 [CAPN2], 118119505 [CAPN2], 118120876 [CAPN2])

## Genes
* ost4 (118099194): dolichyl-diphosphooligosaccharide---protein glycosyltransferase subunit 4 [K00730]
* mogs (118125551): mannosyl-oligosaccharide glucosidase [K01228; EC 3.2.1.106]
* man1a1 (118099380): mannosyl-oligosaccharide 1,2-alpha-mannosidase IA [K01230; EC 3.2.1.113]
* 118113363: mannosyl-oligosaccharide 1,2-alpha-mannosidase IA isoform X1 [K01230; EC 3.2.1.113]
* man1a2 (118119770): mannosyl-oligosaccharide 1,2-alpha-mannosidase IB [K01230; EC 3.2.1.113]
* capn1 (118102443): calpain-1 catalytic subunit [K01367; EC 3.4.22.52]
* 118116387: calpain-1 catalytic subunit isoform X1 [K01367; EC 3.4.22.52]
* 118116972: calpain-1 catalytic subunit-like isoform X1 [K01367; EC 3.4.22.52]
* 118119433: calpain-1 catalytic subunit [K01367; EC 3.4.22.52]
* 118122368: calpain-1 catalytic subunit [K01367; EC 3.4.22.52]
* ngly1 (118124555): peptide-N(4)-(N-acetyl-beta- glucosaminyl)asparagine amidase [K01456; EC 3.5.1.52]
* zgc:153993 (118111531): apoptosis regulator BAX [K02159]
* 118123058: apoptosis regulator BAX [K02159]
* bcl2b (118117191): apoptosis regulator Bcl-2 [K02161]
* skp1 (118121781): S-phase kinase-associated protein 1 [K03094]
* 118098034: TNF receptor-associated factor 2 [K03173; EC 2.3.2.27]
* traf2a (118115649): TNF receptor-associated factor 2 isoform X1 [K03173; EC 2.3.2.27]
* traf2b (118125819): TNF receptor-associated factor 2 [K03173; EC 2.3.2.27]
* eif2s1b (118099915): eukaryotic translation initiation factor 2 subunit 1b [K03237]
* 118110396: LOW QUALITY PROTEIN: heat shock 70 kDa protein [K03283]
* 118110398: LOW QUALITY PROTEIN: heat shock 70 kDa protein [K03283]
* 118111103: LOW QUALITY PROTEIN: heat shock 70 kDa protein [K03283]
* 118113603: heat shock cognate 71 kDa protein [K03283]
* 118121919: heat shock cognate 71 kDa protein [K03283]
* 118121978: heat shock cognate 71 kDa protein [K03283]
* 118125940: heat shock cognate 70 kDa protein [K03283]
* 118098323: cullin-1 [K03347]
* 118119322: calpain-2 catalytic subunit [K03853; EC 3.4.22.53]
* 118119434: calpain-2 catalytic subunit [K03853; EC 3.4.22.53]
* 118119503: calpain-2 catalytic subunit [K03853; EC 3.4.22.53]
* 118119505: calpain-2 catalytic subunit [K03853; EC 3.4.22.53]
* 118120876: calpain-2 catalytic subunit isoform X1 [K03853; EC 3.4.22.53]
* rbx1 (118122773): E3 ubiquitin-protein ligase RBX1 [K03868; EC 2.3.2.32]
* hsp90aa1.2 (118099068): heat shock protein 90, alpha (cytosolic), class A member 1, tandem duplicate 2 [K04079]
* hsp90aa1.1 (118099069): heat shock protein HSP 90-alpha 1 [K04079]
* hsp90ab1 (118099876): heat shock protein HSP 90-beta isoform X1 [K04079]
* atf4a (118116537): cyclic AMP-dependent transcription factor ATF-4 [K04374]
* atf4b (118124024): activating transcription factor 4b [K04374]
* map3k5 (118099367): mitogen-activated protein kinase kinase kinase 5 [K04426; EC 2.7.11.25]
* si:ch211-1i11.3 (118113345): mitogen-activated protein kinase kinase kinase 5 [K04426; EC 2.7.11.25]
* map2k7 (118117141): dual specificity mitogen-activated protein kinase kinase 7 isoform X1 [K04431; EC 2.7.12.2]
* mapk10 (118098029): mitogen-activated protein kinase 10 isoform X1 [K04440; EC 2.7.11.24]
* mapk8b (118100088): mitogen-activated protein kinase 8 isoform X1 [K04440; EC 2.7.11.24]
* mapk9 (118112070): mitogen-activated protein kinase 9 [K04440; EC 2.7.11.24]
* mapk8a (118118847): mitogen-activated protein kinase 8 isoform X1 [K04440; EC 2.7.11.24]
* ddit3 (118103780): DNA damage-inducible transcript 3 protein [K04452]
* ubqln4 (118114061): ubiquilin-4 [K04523]
* 118115512: ubiquilin-1 [K04523]
* 118124799: ubiquilin-4 [K04523]
* ube2j2 (118105079): ubiquitin-conjugating enzyme E2 J2 [K04554; EC 2.3.2.23]
* ube2g2 (118119910): ubiquitin-conjugating enzyme E2 G2 [K04555; EC 2.3.2.23]
* prkn (118119285): E3 ubiquitin-protein ligase parkin [K04556; EC 2.3.2.31]
* ssr4 (118110448): translocon-associated protein subunit delta [K04571]
* ganabb (118112435): neutral alpha-glucosidase AB isoform X1 [K05546; EC 3.2.1.207]
* nfe2 (118110737): transcription factor NF-E2 45 kDa subunit [K05638]
* nfe2l2a (118119831): nuclear factor erythroid 2-related factor 2a [K05638]
* ube2d1b (118100641): ubiquitin-conjugating enzyme E2 D1b [K06689; EC 2.3.2.23]
* 118108874: ubiquitin-conjugating enzyme E2-17 kDa [K06689; EC 2.3.2.23]
* 118111827: ubiquitin-conjugating enzyme E2 D2 isoform X1 [K06689; EC 2.3.2.23]
* ube2d2 (118112187): ubiquitin-conjugating enzyme E2 D2 [K06689; EC 2.3.2.23]
* ube2d4 (118114640): ubiquitin-conjugating enzyme E2 D4 isoform X1 [K06689; EC 2.3.2.23]
* 118116810: ubiquitin-conjugating enzyme E2 D2 isoform X1 [K06689; EC 2.3.2.23]
* 118119413: ubiquitin-conjugating enzyme E2 D4 isoform X1 [K06689; EC 2.3.2.23]
* stt3a (118122118): dolichyl-diphosphooligosaccharide--protein glycosyltransferase subunit STT3A [K07151; EC 2.4.99.18]
* stt3b (118125212): dolichyl-diphosphooligosaccharide--protein glycosyltransferase subunit STT3B [K07151; EC 2.4.99.18]
* sec61g (118098401): protein transport protein SEC61 subunit gamma and related proteins [K07342]
* mbtps2 (118098805): membrane-bound transcription factor site-2 protease [K07765; EC 3.4.24.85]
* sar1aa (118101017): GTP-binding protein SAR1 [K07953; EC 3.6.5.-]
* sar1ab (118119087): GTP-binding protein SAR1 [K07953; EC 3.6.5.-]
* sar1b (118122192): GTP-binding protein SAR1 [K07953; EC 3.6.5.-]
* canx (118112060): calnexin [K08054]
* pdia3 (118109368): protein disulfide-isomerase A3 [K08056; EC 5.3.4.1]
* 118124473: protein disulfide-isomerase A3 [K08056; EC 5.3.4.1]
* 118117440: calreticulin [K08057]
* calr (118121227): calreticulin [K08057]
* calr3a (118121370): calreticulin 3a [K08057]
* 118102563: protein kinase C substrate 80K-H [K08288]
* prkcsh (118122790): protein kinase C substrate 80K-H [K08288]
* mbtps1 (118109916): membrane-bound transcription factor site-1 protease [K08653; EC 3.4.21.112]
* ern2 (118123170): serine/threonine-protein kinase/endoribonuclease IRE1 [K08852; EC 2.7.11.1, 3.1.26.-]
* ern1 (118123893): serine/threonine-protein kinase/endoribonuclease IRE1 [K08852; EC 2.7.11.1, 3.1.26.-]
* eif2ak3 (118116960): eukaryotic translation initiation factor 2-alpha kinase 3 [K08860; EC 2.7.11.1]
* xbp1 (118114900): LOW QUALITY PROTEIN: X-box-binding protein 1 [K09027]
* atf6b (118125181): LOW QUALITY PROTEIN: cyclic AMP-dependent transcription factor ATF-6 beta [K09049]
* atf6 (124854817): cyclic AMP-dependent transcription factor ATF-6 alpha [K09054]
* sec61b (118113904): protein transport protein SEC61 subunit beta [K09481]
* hspa4l (118116459): heat shock 70 kDa protein 4L [K09485]
* hyou1 (118122189): hypoxia up-regulated protein 1 [K09486]
* hsp90b1 (118109976): endoplasmin [K09487]
* hspa5 (118098112): endoplasmic reticulum chaperone BiP [K09490; EC 5.6.1.10]
* dnaja1 (118123125): dnaJ homolog subfamily A member 1 [K09502]
* dnaja2b (118109269): dnaJ homolog subfamily A member 2b [K09503]
* dnaja2a (118110430): dnaJ homolog subfamily A member 2a [K09503]
* dnajb1b (118120495): dnaJ homolog subfamily B member 1b [K09507]
* dnajb1a (118123349): dnaJ homolog subfamily B member 1a [K09507]
* dnajb2 (118119776): dnaJ homolog subfamily B member 2 isoform X1 [K09508]
* dnajb11 (118119921): dnaJ homolog subfamily B member 11 [K09517]
* dnajb12b (118101013): dnaJ homolog subfamily B member 12b [K09518]
* dnajb12a (118118674): dnaJ homolog subfamily B member 12a isoform X1 [K09518]
* dnajc1 (118117460): dnaJ homolog subfamily C member 1 [K09521]
* dnajc3b (118102765): dnaJ homolog subfamily C member 3b [K09523]
* dnajc3a (118119779): dnaJ homolog subfamily C member 3a [K09523]
* dnajc5ga (118099448): dnaJ (Hsp40) homolog, subfamily C, member 5 gamma a isoform X1 [K09525]
* dnajc5aa (118111181): dnaJ (Hsp40) homolog, subfamily C, member 5aa [K09525]
* dnajc5ab (118111568): dnaJ homolog subfamily C member 5 [K09525]
* 118116590: dnaJ homolog subfamily C member 5 isoform X1 [K09525]
* 118117480: dnaJ homolog subfamily C member 5-like [K09525]
* dnajc10 (118120073): dnaJ homolog subfamily C member 10 [K09530; EC 1.8.4.-]
* sec63 (118099206): translocation protein SEC63 homolog isoform X1 [K09540]
* cryaa (118103482): alpha-crystallin A chain [K09541]
* hspb6 (118113608): heat shock protein beta-6 isoform X1 [K09542]
* 118121675: alpha-crystallin A chain [K09542]
* bag1 (118118001): BAG family molecular chaperone regulator 1 [K09555]
* bag2 (118118958): BAG family molecular chaperone regulator 2 [K09556]
* stub1 (118100644): E3 ubiquitin-protein ligase CHIP [K09561; EC 2.3.2.27]
* 118123968: E3 ubiquitin-protein ligase CHIP-like [K09561; EC 2.3.2.27]
* hspbp1 (118123977): hsp70-binding protein 1 [K09562]
* p4hb (118117814): protein disulfide-isomerase [K09580; EC 5.3.4.1]
* pdia4 (118098452): protein disulfide-isomerase A4 [K09582; EC 5.3.4.1]
* pdia6 (118099586): protein disulfide-isomerase A6 isoform X1 [K09584; EC 5.3.4.1]
* lman1 (118098001): lectin, mannose-binding 1 [K10080]
* lman2 (118112380): lectin, mannose-binding 2 [K10082]
* edem1 (118105240): ER degradation enhancer, mannosidase alpha-like 1 [K10084]
* edem2 (118110362): ER degradation enhancer, mannosidase alpha-like 2 [K10085]
* si:ch211-282j22.3 (118097976): ER degradation enhancer, mannosidase alpha-like 3 [K10086]
* edem3 (124854712): ER degradation enhancer, mannosidase alpha-like 3 [K10086]
* os9 (118105509): protein OS-9 [K10088]
* fbxo2 (118105421): F-box only protein 2 [K10099]
* 118110579: F-box only protein 6 isoform X1 [K10100]
* 118114881: ubiquitin-conjugating enzyme E2 G1 [K10575; EC 2.3.2.23]
* ube2g1a (118121899): ubiquitin-conjugating enzyme E2 G1a [K10575; EC 2.3.2.23]
* ube2g1b (118125803): ubiquitin-conjugating enzyme E2G 1b isoform X1 [K10575; EC 2.3.2.23]
* ube2j1 (118099374): ubiquitin-conjugating enzyme E2 J1 [K10578; EC 2.3.2.23]
* ube4b (118110795): ubiquitin conjugation factor E4 B isoform X1 [K10597; EC 2.3.2.27]
* syvn1 (118111993): E3 ubiquitin-protein ligase synoviolin [K10601; EC 2.3.2.27]
* amfra (118109641): autocrine motility factor receptor a isoform X1 [K10636; EC 2.3.2.36]
* 118118914: E3 ubiquitin-protein ligase AMFR isoform X1 [K10636; EC 2.3.2.36]
* 118098719: E3 ubiquitin-protein ligase MARCHF6 [K10661; EC 2.3.2.27]
* 118117615: E3 ubiquitin-protein ligase MARCHF6 isoform X1 [K10661; EC 2.3.2.27]
* rnf5 (118124700): E3 ubiquitin-protein ligase RNF5 [K10666; EC 2.3.2.27]
* rnf185 (118125542): E3 ubiquitin-protein ligase RNF185 isoform X1 [K10666; EC 2.3.2.27]
* rad23ab (118120957): UV excision repair protein RAD23 [K10839]
* rad23aa (118123004): UV excision repair protein RAD23 [K10839]
* rad23b (118125981): UV excision repair protein RAD23 [K10839]
* ero1a (118114186): ERO1-like protein alpha [K10950; EC 1.8.4.-]
* ero1b (118121085): ERO1-like protein beta [K10976; EC 1.8.4.-]
* derl1 (118113869): Derlin-1 [K11519]
* uggt1 (118116581): UDP-glucose:glycoprotein glucosyltransferase [K11718; EC 2.4.1.-]
* uggt2 (118119778): UDP-glucose:glycoprotein glucosyltransferase [K11718; EC 2.4.1.-]
* atxn3 (118116201): ataxin-3 isoform X1 [K11863; EC 3.4.22.-]
* sec62 (118117709): translocation protein SEC62 [K12275]
* rpn1 (118105115): dolichyl-diphosphooligosaccharide---protein glycosyltransferase subunit 1 (ribophorin I) [K12666]
* rpn2 (118105180): dolichyl-diphosphooligosaccharide---protein glycosyltransferase subunit 2 (ribophorin II) [K12667]
* dad1 (118118162): dolichyl-diphosphooligosaccharide---protein glycosyltransferase subunit DAD1/OST2 [K12668]
* ddost (118110911): dolichyl-diphosphooligosaccharide---protein glycosyltransferase subunit DDOST/WBP1 [K12670]
* ssr1 (118098341): translocon-associated protein subunit alpha [K13249]
* 118105146: translocon-associated protein subunit alpha [K13249]
* ssr2 (118124947): translocon-associated protein subunit beta [K13250]
* vcp (118115080): transitional endoplasmic reticulum ATPase [K13525]
* zgc:136908 (118120489): transitional endoplasmic reticulum ATPase [K13525]
* yod1 (118102703): ubiquitin thioesterase OTU1 [K13719; EC 3.1.2.-]
* txndc5 (118098511): thioredoxin domain-containing protein 5 [K13984; EC 5.3.4.1]
* derl3 (118115601): Derlin-2/3 [K13989]
* derl2 (118125673): Derlin-2/3 [K13989]
* ckap4 (118101942): cytoskeleton-associated protein 4 [K13999]
* rrbp1a (118119085): ribosome-binding protein 1 [K14000]
* sil1 (118112769): nucleotide exchange factor SIL1 [K14001]
* preb (118114093): prolactin regulatory element-binding protein [K14003]
* sec13 (118105262): protein transport protein SEC13 [K14004]
* sec31b (118100558): protein transport protein SEC31 [K14005]
* sec31a (118125788): protein transport protein SEC31 [K14005]
* sec23a (118116259): protein transport protein SEC23 [K14006]
* sec23b (118125173): protein transport protein SEC23 [K14006]
* sec24c (118100171): protein transport protein SEC24 [K14007]
* sec24d (118102603): protein transport protein SEC24 [K14007]
* sec24b (118112596): protein transport protein SEC24 [K14007]
* si:dkey-13n15.2 (118114540): protein transport protein SEC24 [K14007]
* sec24a (118122074): protein transport protein SEC24 [K14007]
* erlec1 (118119336): endoplasmic reticulum lectin 1 [K14008]
* bcap31 (118110526): B-cell receptor-associated protein 31 [K14009]
* tram1 (118098727): translocating chain-associated membrane protein 1 [K14010]
* zgc:113278 (118111264): translocating chain-associated membrane protein 1 [K14010]
* ubxn6 (118121610): UBX domain-containing protein 6 [K14011]
* nsfl1c (118111109): UBX domain-containing protein 1 [K14012]
* 118109487: small VCP/p97-interacting protein [K14014]
* nploc4 (118100541): nuclear protein localization protein 4 [K14015]
* ufd1l (118115014): ubiquitin fusion degradation protein 1 [K14016]
* plaa (118102648): phospholipase A-2-activating protein [K14018]
* wfs1b (118112117): wolfamin [K14020]
* wfs1a (118116452): wolfamin [K14020]
* selenos (118112343): selenoprotein S [K14025]
* sel1l (118099452): SEL1 protein [K14026]
* herpud1 (118109930): homocysteine-responsive endoplasmic reticulum-resident ubiquitin-like domain member 1 protein [K14027]
* 118111935: magnesium transporter protein 1 [K19478]
* tusc3 (118125115): tumor suppressor candidate 3 [K19478]
* man1b1b (118114997): mannosidase, alpha, class 1B, member 1b [K23741; EC 3.2.1.209]
* man1b1a (118125686): endoplasmic reticulum mannosyl-oligosaccharide 1,2-alpha-mannosidase isoform X2 [K23741; EC 3.2.1.209]
* ubxn1 (118112321): UBX domain-containing protein 1/4 [K24348]
* ubxn4 (118120135): UBX domain-containing protein 1/4 [K24348]
* ubxn2a (118099677): UBX domain-containing protein 2A [K24349]
* ostc (118102450): oligosaccharyltransferase complex subunit OSTC [K26501]
* tmem258 (118110266): transmembrane protein 258 [K26502]
* krtcap2 (118114131): dolichyl-diphosphooligosaccharide--protein glycosyltransferase subunit KCP2 [K28202]
